A KEGG organism pathway
Organism: Phytobacter diazotrophicus (Prokaryotes > Bacteria > Enterobacteria > Phytobacter)
Genes are placed on KEGG's reference pathway by orthology. The organism may not use every step.

Reactions
  5-Fluoromuconolactone => 2-Maleylacetate. 5-Fluoromuconolactone + H2O <=> 2-Maleylacetate + Hydrofluoric acid (R08120, EC 3.1.1.45). Catalysed by carboxymethylenebutenolidase: HHA33_01025.
  4-Fluoromuconolactone => 2-Maleylacetate. 4-Fluoromuconolactone + H2O <=> 2-Maleylacetate + Hydrofluoric acid (R08121, EC 3.1.1.45). Catalysed by carboxymethylenebutenolidase: HHA33_01025.

Name of this pathway: Fluorobenzoate degradation - Phytobacter diazotrophicus
KEGG pathway pdz00364
Class: Metabolism > Xenobiotics biodegradation and metabolism
